Tricarboxylic acid cycle in Actinoplanes italicus

Class: Carbohydrate metabolism. Proteins placed by automatic annotation (unreviewed entries).

Sub-pathway: (S)-malate from fumarate
Step 1 of 1: fumarate hydratase (EC 4.2.1.2). Genes: fumC (CLV67_1086, A0A2T0KAJ1)
  (S)-malate = fumarate + H2O [RHEA:12460]

Sub-pathway: isocitrate from oxaloacetate
Step 1 of 2: citrate synthase (unknown stereospecificity) (EC 2.3.3.16); citrate (Si)-synthase (EC 2.3.3.1). Genes: CLV67_107368 (A0A2T0KCW4)
  oxaloacetate + acetyl-CoA + H2O = citrate + CoA + H(+) [RHEA:16845]
Step 2 of 2: aconitate hydratase (EC 4.2.1.3). Genes: CLV67_14623 (A0A2T0JC56), CLV67_122168 (A0A2T0JZJ6)
  citrate = D-threo-isocitrate [RHEA:10336]

Sub-pathway: succinyl-CoA from 2-oxoglutarate (dehydrogenase route)
Step 1 of 1: dihydrolipoyllysine-residue succinyltransferase (EC 2.3.1.61); oxoglutarate dehydrogenase (succinyl-transferring) (EC 1.2.4.2). Genes: CLV67_102478 (A0A2T0KM38)
  N(6)-[(R)-dihydrolipoyl]-L-lysyl-[protein] + succinyl-CoA = N(6)-[(R)-S(8)-succinyldihydrolipoyl]-L-lysyl-[protein] + CoA [RHEA:15213]
  N(6)-[(R)-lipoyl]-L-lysyl-[protein] + 2-oxoglutarate + H(+) = N(6)-[(R)-S(8)-succinyldihydrolipoyl]-L-lysyl-[protein] + CO2 [RHEA:12188]

Sub-pathway: succinate from succinyl-CoA (ligase route)
Step 1 of 1: succinate--CoA ligase (ADP-forming) (EC 6.2.1.5); succinate--CoA ligase (GDP-forming) (EC 6.2.1.4). Genes: sucC (CLV67_12326, A0A2T0JYM9), sucD (CLV67_12325, A0A2T0JYR2), sucC (CLV67_101507, A0A2T0KPX3), sucD (CLV67_101506, A0A2T0KPX5)
  succinate + ATP + CoA = succinyl-CoA + ADP + phosphate [RHEA:17661]
  GTP + succinate + CoA = succinyl-CoA + GDP + phosphate [RHEA:22120]

Not placed at a step:
Other members. Genes: CLV67_12849 (A0A2T0JWX6), CLV67_117149 (A0A2T0K2P7), CLV67_111153 (A0A2T0K7N1), CLV67_111152 (A0A2T0K8E5), CLV67_10587 (A0A2T0KEU2)
